A KEGG organism pathway
Organism: Acromyrmex echinatior (Panamanian leafcutter ant) (Eukaryotes > Animals > Insects > Hymenoptera)
The steps and any description are KEGG's general ones. This genome's genes are matched to them by orthology.

Reactions
  Thiamin monophosphate => Thiamine. Thiamin monophosphate + H2O <=> Thiamine + Orthophosphate (R02135, EC 3.1.3.1, 3.1.3.2). Catalysed by alkaline phosphatase: 105146912, 105150895, 105148707; low molecular weight phosphotyrosine protein phosphatase: 105153930, 105153931.
  Thiamine => Thiamin diphosphate. ATP + Thiamine <=> AMP + Thiamin diphosphate (R00619, EC 2.7.6.2). Catalysed by thiamine pyrophosphokinase: 105142979.
  Thiamin diphosphate => Thiamin monophosphate. Thiamin diphosphate + H2O <=> Thiamin monophosphate + Orthophosphate (R00615, EC 3.6.1.15). Catalysed by nucleoside-triphosphatase: 105150645.
  Thiamin diphosphate => Thiamin triphosphate. Thiamin diphosphate + ADP <=> Thiamin triphosphate + AMP (R11319, EC 2.7.4.3). Catalysed by adenylate kinase: Ak1 (105150237), 105149096, Ak2 (105149515).
  [Enzyme]-cysteine + L-Cysteine => [Enzyme]-S-sulfanylcysteine. [Enzyme]-cysteine + L-Cysteine <=> [Enzyme]-S-sulfanylcysteine + L-Alanine (R07460, EC 2.8.1.7). Catalysed by cysteine desulfurase: Nfs1 (105153581).

This pathway is Thiamine metabolism - Acromyrmex echinatior (Panamanian leafcutter ant).
KEGG pathway aec00730
Class: Metabolism > Metabolism of cofactors and vitamins
